Glyoxylate and dicarboxylate metabolism - Advenella kashmirensis
KEGG pathway aka00630
Organism: Advenella kashmirensis (Prokaryotes > Bacteria > Betaproteobacteria > Advenella)
Derived from the reference map by orthology, which does not show that the pathway is active here.
Class: Metabolism > Carbohydrate metabolism

## Glyoxylate cycle (module M00012, partly present)
1. Acetyl-CoA + Oxaloacetate <=> Citrate. Citrate + CoA <=> Acetyl-CoA + H2O + Oxaloacetate (R00351, EC 2.3.3.1, 2.3.3.5). Catalysed by citrate synthase: gltA (TKWG_16565), TKWG_02025, TKWG_21640, TKWG_08875, TKWG_21525; 2-methylcitrate synthase: TKWG_16615, TKWG_19980.
2. Citrate <=> cis-Aconitate. Citrate <=> cis-Aconitate + H2O (R01325, EC 4.2.1.3). Catalysed by aconitate hydratase: acnA (TKWG_16670); aconitate hydratase 2 / 2-methylisocitrate dehydratase: TKWG_16650.
3. cis-Aconitate <=> Isocitrate. Isocitrate <=> cis-Aconitate + H2O (R01900, EC 4.2.1.3). Catalysed by aconitate hydratase: acnA; aconitate hydratase 2 / 2-methylisocitrate dehydratase: TKWG_16650.
4. Isocitrate => Glyoxylate. Reaction R00479. No gene is listed for this step.
5. Acetyl-CoA + Glyoxylate <=> (S)-Malate. (S)-Malate + CoA <=> Acetyl-CoA + H2O + Glyoxylate (R00472, EC 2.3.3.9). Catalysed by malate synthase: TKWG_01765.
6. (S)-Malate <=> Oxaloacetate. Reaction R00342. No gene is listed for this step.

## Further reactions
Acetyl-CoA => Acetoacetyl-CoA. 2 Acetyl-CoA <=> CoA + Acetoacetyl-CoA (R00238, EC 2.3.1.9). Catalysed by acetyl-CoA C-acetyltransferase: TKWG_02155, TKWG_10030, TKWG_13005, TKWG_12160, TKWG_17440.
Acetoacetyl-CoA => (R)-3-Hydroxybutanoyl-CoA. (R)-3-Hydroxybutanoyl-CoA + NADP+ <=> Acetoacetyl-CoA + NADPH + H+ (R01977, EC 1.1.1.36). Catalysed by acetoacetyl-CoA reductase: fabG (TKWG_16415).
D-Ribulose 1,5-bisphosphate => 2-Phosphoglycolate + 3-Phospho-D-glycerate. D-Ribulose 1,5-bisphosphate + Oxygen <=> 3-Phospho-D-glycerate + 2-Phosphoglycolate (R03140, EC 4.1.1.39). Catalysed by ribulose-bisphosphate carboxylase large chain: rbcL (TKWG_16015); ribulose-bisphosphate carboxylase small chain: TKWG_16020.
2-Phosphoglycolate => Glycolate. 2-Phosphoglycolate + H2O <=> Glycolate + Orthophosphate (R01334, EC 3.1.3.18). Catalysed by phosphoglycolate phosphatase: TKWG_03470, TKWG_04620, TKWG_09790, TKWG_18010.
Glycolate + Oxygen <=> Glyoxylate + Hydrogen peroxide (R00475, EC 1.1.3.15). Catalysed by glycolate dehydrogenase FAD-binding subunit: glcE (TKWG_10345); glycolate dehydrogenase iron-sulfur subunit: glcF (TKWG_10350).
Hydrogen peroxide => Oxygen. 2 Hydrogen peroxide <=> Oxygen + 2 H2O (R00009, EC 1.11.1.6). Catalysed by catalase: TKWG_02810.
Hydroxypyruvate => D-Glycerate. D-Glycerate + NAD+ <=> Hydroxypyruvate + NADH + H+ (R01388, EC 1.1.1.29, 1.1.1.81). Catalysed by glycerate dehydrogenase: TKWG_15315; glyoxylate/hydroxypyruvate reductase: TKWG_07425.
Hydroxypyruvate => D-Glycerate. D-Glycerate + NADP+ <=> Hydroxypyruvate + NADPH + H+ (R01392, EC 1.1.1.79, 1.1.1.81). Catalysed by glyoxylate/hydroxypyruvate reductase: TKWG_07425.
Glycine => Ammonia. Glycine + Tetrahydrofolate + NAD+ <=> 5,10-Methylenetetrahydrofolate + Ammonia + CO2 + NADH + H+ (R01221, EC 1.4.1.27). Catalysed by dihydrolipoyl dehydrogenase: TKWG_16520, TKWG_02475, TKWG_11515; glycine cleavage system H protein: TKWG_20555.
Formate <=> CO2. Formate + NAD+ <=> H+ + CO2 + NADH (R00519, EC 1.17.1.9). Catalysed by formate dehydrogenase iron-sulfur subunit: TKWG_06830; formate dehydrogenase subunit delta: TKWG_06810; formate dehydrogenase subunit gamma: TKWG_06835.
Glycolate <=> Glyoxylate. Glycolate + NADP+ <=> Glyoxylate + NADPH + H+ (R00465, EC 1.1.1.79). Catalysed by glyoxylate/hydroxypyruvate reductase: TKWG_07425.
Glycolate => Glyoxylate. Glycolate + Acceptor <=> Glyoxylate + Reduced acceptor (R00476, EC 1.1.99.14). Catalysed by glycolate dehydrogenase FAD-binding subunit: glcE; glycolate dehydrogenase iron-sulfur subunit: glcF.
Glycolate <=> Glyoxylate. Glycolate + NAD+ <=> Glyoxylate + NADH + H+ (R00717, EC 1.1.1.29). Catalysed by glycerate dehydrogenase: TKWG_15315.
D-Glycerate => 2-Phospho-D-glycerate. D-Glycerate + ATP <=> 2-Phospho-D-glycerate + ADP (R08572, EC 2.7.1.165). Catalysed by glycerate 2-kinase: TKWG_08155.
Acetate => Acetyl-CoA. ATP + Acetate + CoA <=> AMP + Diphosphate + Acetyl-CoA (R00235, EC 6.2.1.1). Catalysed by acetyl-CoA synthetase: TKWG_10060, TKWG_15850, TKWG_09265.
(R,R)-Tartaric acid <=> Oxaloacetate. (R,R)-Tartaric acid <=> Oxaloacetate + H2O (R00339, EC 4.2.1.32). Catalysed by L(+)-tartrate dehydratase alpha subunit: TKWG_02775; L(+)-tartrate dehydratase beta subunit: TKWG_02780.
4-Hydroxy-2-oxoglutarate <=> Pyruvate + Glyoxylate (R00470, EC 4.1.3.42). Catalysed by 2-dehydro-3-deoxyphosphogluconate aldolase / (4S)-4-hydroxy-2-oxoglutarate aldolase: TKWG_24435.
N-Formylderivatives => Formate. N-Formyl-L-glutamate + H2O <=> Formate + L-Glutamate (R00525, EC 3.5.1.68). Catalysed by N-formylglutamate deformylase: TKWG_24250.
N-Formylderivatives => Formate. 10-Formyltetrahydrofolate + H2O <=> Formate + Tetrahydrofolate (R00944, EC 3.5.1.10). Catalysed by formyltetrahydrofolate deformylase: purU (TKWG_07935).
N-Formylderivatives => Formate. L-Formylkynurenine + H2O <=> Formate + L-Kynurenine (R01959, EC 3.5.1.9). Catalysed by arylformamidase: TKWG_10180.
meso-Tartaric acid <=> 2-Hydroxy-3-oxosuccinate. meso-Tartaric acid + NAD+ <=> 2-Hydroxy-3-oxosuccinate + NADH + H+ (R02545, EC 1.1.1.93). Catalysed by tartrate dehydrogenase/decarboxylase / D-malate dehydrogenase: TKWG_01570, TKWG_04115.
(R,R)-Tartaric acid <=> 2-Hydroxy-3-oxosuccinate. (R,R)-Tartaric acid + NAD+ <=> 2-Hydroxy-3-oxosuccinate + NADH + H+ (R06180, EC 1.1.1.93). Catalysed by tartrate dehydrogenase/decarboxylase / D-malate dehydrogenase: TKWG_01570, TKWG_04115.

## Compounds on the reference map, across all species
Oxygen; CO2; Ammonia; Pyruvate; Acetyl-CoA; L-Glutamate; 2-Oxoglutarate; Hydrogen peroxide; Oxaloacetate; Glycine; Succinate; Glyoxylate; Formate; L-Glutamine; L-Serine; Succinyl-CoA; Propanoyl-CoA; Butanoyl-CoA; (S)-Malate; Citrate; Glycolate; Hydroxypyruvate; 3-Phospho-D-glycerate; Oxalate; D-Glycerate; Glycolaldehyde; Isocitrate; Oxalyl-CoA; Acetoacetyl-CoA; cis-Aconitate; meso-Tartaric acid; (S)-Methylmalonyl-CoA; Formyl-CoA; Crotonoyl-CoA; Pentanoyl-CoA; (R,R)-Tartaric acid; Dihydroxyfumarate; 2-Phosphoglycolate; 4-Hydroxy-2-oxoglutarate; 2-Hydroxy-3-oxopropanoate; D-Ribulose 1,5-bisphosphate; (R)-Methylmalonyl-CoA; Ethylene glycol; 3-Ethylmalate; 3-Oxalomalate; 3-Propylmalate; Formyl phosphate; 2-Hydroxy-3-oxoadipate; 2-Hydroxy-3-oxosuccinate; trans-2,3-Epoxysuccinate; (R)-3-Hydroxybutanoyl-CoA; L-Malyl-CoA; L-erythro-3-Methylmalyl-CoA; 2-Methylfumaryl-CoA; N-Formylderivatives; (2S)-Ethylmalonyl-CoA; (2S)-Methylsuccinyl-CoA; (2R)-Ethylmalonyl-CoA
